Pathway: Integrated stress response (ISR) signaling pathway - Caenibius sp. WL
KEGG pathway caen04156
Organism: Caenibius sp. WL (Prokaryotes > Bacteria > Alphaproteobacteria > Caenibius)
Derived from the reference map by orthology, which does not show that the pathway is active here.
Only part of this genome's gene assignments is listed here.
Class: Cellular Processes > Cell growth and death

[Genes]
* dnaK (K5X80_10360): molecular chaperone DnaK [K04043]
* groL (K5X80_06175): chaperonin GroEL [K04077; EC 5.6.1.7]
